Protein biosynthesis > aminoacyl-tRNA synthetase activities
Salvia bowleyana, MapMan bin assignment (PLAZA 5.0)

Identifier: 17.2
Parent bin: Protein biosynthesis
Child terms with annotated genes: Protein biosynthesis > aminoacyl-tRNA synthetase activities > alanine-tRNA ligase (2); Protein biosynthesis > aminoacyl-tRNA synthetase activities > histidine-tRNA ligase (2); Protein biosynthesis > aminoacyl-tRNA synthetase activities > isoleucine-tRNA ligase (1); Protein biosynthesis > aminoacyl-tRNA synthetase activities > leucine-tRNA ligase (3); Protein biosynthesis > aminoacyl-tRNA synthetase activities > lysine-tRNA ligase (4); Protein biosynthesis > aminoacyl-tRNA synthetase activities > methionine-tRNA ligase (6); Protein biosynthesis > aminoacyl-tRNA synthetase activities > phenylalanine-tRNA ligase (1); Protein biosynthesis > aminoacyl-tRNA synthetase activities > phenylalanine-tRNA ligase heterodimer (3); Protein biosynthesis > aminoacyl-tRNA synthetase activities > proline-tRNA ligase (4); Protein biosynthesis > aminoacyl-tRNA synthetase activities > serine-tRNA ligase (1); Protein biosynthesis > aminoacyl-tRNA synthetase activities > threonine-tRNA ligase (1); Protein biosynthesis > aminoacyl-tRNA synthetase activities > arginine-tRNA ligase (1); Protein biosynthesis > aminoacyl-tRNA synthetase activities > tryptophan-tRNA ligase (2); Protein biosynthesis > aminoacyl-tRNA synthetase activities > tyrosine-tRNA ligase (1); Protein biosynthesis > aminoacyl-tRNA synthetase activities > valine-tRNA ligase (1); Protein biosynthesis > aminoacyl-tRNA synthetase activities > asparagine-tRNA ligase (3); Protein biosynthesis > aminoacyl-tRNA synthetase activities > aspartate-tRNA ligase (4); Protein biosynthesis > aminoacyl-tRNA synthetase activities > cysteine-tRNA ligase (2); Protein biosynthesis > aminoacyl-tRNA synthetase activities > glutamine-tRNA ligase (1); Protein biosynthesis > aminoacyl-tRNA synthetase activities > glutamate-tRNA ligase (1); Protein biosynthesis > aminoacyl-tRNA synthetase activities > glutamyl-tRNA-dependent amidotransferase complex (3); Protein biosynthesis > aminoacyl-tRNA synthetase activities > glycine-tRNA ligase (2)

Protein biosynthesis > aminoacyl-tRNA synthetase activities > alanine-tRNA ligase (2):
- SalBow1G5513
- SalBow2G2560

Protein biosynthesis > aminoacyl-tRNA synthetase activities > histidine-tRNA ligase (2):
SalBow8G3371, SalBow6G0607

Protein biosynthesis > aminoacyl-tRNA synthetase activities > isoleucine-tRNA ligase (1):
- SalBow2G1454

Protein biosynthesis > aminoacyl-tRNA synthetase activities > leucine-tRNA ligase (3):
SalBow6G6103, SalBow8G4181, SalBow1G4786

Protein biosynthesis > aminoacyl-tRNA synthetase activities > lysine-tRNA ligase (4):
- SalBow3G3489
- SalBow5G3728
- SalBow7G0701
- SalBow1G4451

Protein biosynthesis > aminoacyl-tRNA synthetase activities > methionine-tRNA ligase (6):
SalBow3G3488 SalBow3G3036 SalBow8G1842 SalBow2G3494 SalBow3G0802 SalBow8G3376

Protein biosynthesis > aminoacyl-tRNA synthetase activities > phenylalanine-tRNA ligase (1):
SalBow7G0375

Protein biosynthesis > aminoacyl-tRNA synthetase activities > phenylalanine-tRNA ligase heterodimer (3):
SalBow6G0592 SalBow6G1678 SalBow6G2606

Protein biosynthesis > aminoacyl-tRNA synthetase activities > proline-tRNA ligase (4):
SalBow2G1075, SalBow2G2133, SalBow3G3029, SalBow6G3314

Protein biosynthesis > aminoacyl-tRNA synthetase activities > serine-tRNA ligase (1):
SalBow3G2039

Protein biosynthesis > aminoacyl-tRNA synthetase activities > threonine-tRNA ligase (1):
- SalBow4G1852

Protein biosynthesis > aminoacyl-tRNA synthetase activities > arginine-tRNA ligase (1):
SalBow7G2393

Protein biosynthesis > aminoacyl-tRNA synthetase activities > tryptophan-tRNA ligase (2):
SalBow8G4285, SalBow1G5620

Protein biosynthesis > aminoacyl-tRNA synthetase activities > tyrosine-tRNA ligase (1):
SalBow4G1042

Protein biosynthesis > aminoacyl-tRNA synthetase activities > valine-tRNA ligase (1):
SalBow5G1075

Protein biosynthesis > aminoacyl-tRNA synthetase activities > asparagine-tRNA ligase (3):
- SalBow6G1251
- SalBow6G0445
- SalBow6G0463

Protein biosynthesis > aminoacyl-tRNA synthetase activities > aspartate-tRNA ligase (4):
SalBow1G0367, SalBow1G1421, SalBow1G4615, SalBow8G0076

Protein biosynthesis > aminoacyl-tRNA synthetase activities > cysteine-tRNA ligase (2):
- SalBow4G3198
- SalBow8G4966

Protein biosynthesis > aminoacyl-tRNA synthetase activities > glutamine-tRNA ligase (1):
SalBow8G3975

Protein biosynthesis > aminoacyl-tRNA synthetase activities > glutamate-tRNA ligase (1):
SalBow1G4726

Protein biosynthesis > aminoacyl-tRNA synthetase activities > glutamyl-tRNA-dependent amidotransferase complex (3):
- SalBow1G7152
- SalBow2G2567
- SalBow7G4591

Protein biosynthesis > aminoacyl-tRNA synthetase activities > glycine-tRNA ligase (2):
- SalBow5G1783
- SalBow1G2675
